Valine, leucine and isoleucine biosynthesis - Coregonus clupeaformis (lake whitefish)
KEGG pathway cclu00290
Organism: Coregonus clupeaformis (lake whitefish) (Eukaryotes > Animals > Fishes > other Teleostei)
The steps and any description are KEGG's general ones. This genome's genes are matched to them by orthology.
Class: Metabolism > Amino acid metabolism

Reactions:
* 3-Methyl-2-oxobutanoic acid => L-Valine. L-Valine + 2-Oxoglutarate <=> 3-Methyl-2-oxobutanoic acid + L-Glutamate (R01214, EC 2.6.1.42). Catalysed by branched-chain amino acid aminotransferase: 121575696, 121543633, 121568925, 121551371.
* (S)-3-Methyl-2-oxopentanoic acid => L-Isoleucine. L-Isoleucine + 2-Oxoglutarate <=> (S)-3-Methyl-2-oxopentanoic acid + L-Glutamate (R02199, EC 2.6.1.42). Catalysed by branched-chain amino acid aminotransferase: 121575696, 121543633, 121568925, 121551371.
* L-Threonine => 2-Oxobutanoate. L-Threonine <=> 2-Oxobutanoate + Ammonia (R00996, EC 4.3.1.19). Catalysed by threonine dehydratase: 121569295, 121553221; L-serine/L-threonine ammonia-lyase: 121584175, 121530911, 121538865.
* L-Leucine <=> 4-Methyl-2-oxopentanoate. L-Leucine + 2-Oxoglutarate <=> 4-Methyl-2-oxopentanoate + L-Glutamate (R01090, EC 2.6.1.42). Catalysed by branched-chain amino acid aminotransferase: 121575696, 121543633, 121568925, 121551371.

Compounds on the reference map, across all species:
Pyruvate; Acetyl-CoA; 2-Oxobutanoate; L-Leucine; 3-Methyl-2-oxobutanoic acid; L-Valine; L-Threonine; 4-Methyl-2-oxopentanoate; L-Isoleucine; (S)-3-Methyl-2-oxopentanoic acid; 2-Methylmaleate; alpha-Isopropylmalate; (R)-2-Methylmalate; 2-Isopropylmaleate; 3-Hydroxy-3-methyl-2-oxobutanoic acid; (2S)-2-Isopropyl-3-oxosuccinate; (R)-2,3-Dihydroxy-3-methylbutanoate; (2R,3S)-3-Isopropylmalate; (S)-2-Aceto-2-hydroxybutanoate; (R)-2,3-Dihydroxy-3-methylpentanoate; (S)-2-Acetolactate; D-erythro-3-Methylmalate; (R)-3-Hydroxy-3-methyl-2-oxopentanoate

Related pathways:
* Glycine, serine and threonine metabolism; Valine, leucine and isoleucine degradation; Pyruvate metabolism
